Protein lipoylation via endogenous pathway in Bradyrhizobium niftali

Class: Protein modification. Proteins placed by automatic annotation (unreviewed entries).

Sub-pathway: protein N(6)-(lipoyl)lysine from octanoyl-[acyl-carrier-protein]
Step 1 of 2: lipoyl(octanoyl) transferase (EC 2.3.1.181). Genes: lipB (E4K65_30705, A0A4Y9LN64)
  octanoyl-[ACP] + L-lysyl-[protein] = N(6)-octanoyl-L-lysyl-[protein] + holo-[ACP] + H(+) [RHEA:17665]
Step 2 of 2: lipoyl synthase (EC 2.8.1.8). Genes: lipA (E4K65_08425, A0A4Y9M555)
  [[Fe-S] cluster scaffold protein carrying a second [4Fe-4S](2+) cluster] + N(6)-octanoyl-L-lysyl-[protein] + 2 oxidized [2Fe-2S]-[ferredoxin] + 2 S-adenosyl-L-methionine + 4 H(+) = [[Fe-S] cluster scaffold protein] + N(6)-[(R)-dihydrolipoyl]-L-lysyl-[protein] + 4 Fe(3+) + 2 hydrogen sulfide + 2 5'-deoxyadenosine + 2 L-methionine + 2 reduced [2Fe-2S]-[ferredoxin] [RHEA:16585]
